Photosynthesis > photophosphorylation > photosystem II > assembly > stabilizing factor (Psb33)
Aegilops tauschii, MapMan bin assignment (PLAZA 5.0)

Identifier: 1.1.1.3.13
Parent bin: Photosynthesis > photophosphorylation > photosystem II > assembly

Genes assigned to this bin (1):
- AET4Gv20185400
